MapMan bin: Amino acid metabolism > biosynthesis > glutamate family > glutamate-derived amino acids > proline > main pathway > pyrroline-5-carboxylate reductase
Species: Chondrus crispus
Database: MapMan bin assignment (Mercator4 X4, Ensembl Plants 39)
Identifier: 4.1.1.1.4.1.2
Parent bin: Amino acid metabolism > biosynthesis > glutamate family > glutamate-derived amino acids > proline > main pathway

Genes assigned to this bin (1):
- CHC_T00001376001 (hypothetical protein)
